CTP biosynthesis via salvage pathway in Centropus bengalensis

Class: Pyrimidine metabolism. Proteins placed by automatic annotation (unreviewed entries).

Sub-pathway: CTP from cytidine
Step 1 of 3: uridine/cytidine kinase (EC 2.7.1.48). Genes: Uck1 (CENBEN_R09350, A0A852LQR4), Uckl1_1 (CENBEN_R08256, A0A852ME74)
  uridine + ATP = UMP + ADP + H(+) [RHEA:16825]
  cytidine + ATP = CMP + ADP + H(+) [RHEA:24674]
Step 1 of 3: uridine/cytidine kinase (EC 2.7.1.48). Genes: Uck2 (CENBEN_R12307, A0A852M3L1)
  cytidine + ATP = CMP + ADP + H(+) [RHEA:24674]
  uridine + ATP = UMP + ADP + H(+) [RHEA:16825]
